# Phagosome - Zonotrichia albicollis (white-throated sparrow)
KEGG pathway zab04145
Organism: Zonotrichia albicollis (white-throated sparrow) (Eukaryotes > Animals > Birds > Passeriformes)
Genes are placed on KEGG's reference pathway by orthology. The organism may not use every step.
Class: Cellular Processes > Transport and catabolism

Phagocytosis is the process of taking in relatively large particles by a cell, and is a central mechanism in the tissue remodeling, inflammation, and defense against infectious agents. A phagosome is formed when the specific receptors on the phagocyte surface recognize ligands on the particle surface. After formation, nascent phagosomes progressively acquire digestive characteristics. This maturation of phagosomes involves regulated interaction with the other membrane organelles, including recycling endosomes, late endosomes and lysosomes. The fusion of phagosomes and lysosomes releases toxic products that kill most bacteria and degrade them into fragments. However, some bacteria have strategies to escape the bactericidal mechanisms associated with phagocytosis and survive within host phagocytes.

Interactions and regulation (reference wiring, genes placed by orthology):
  Key: -> activation, -| inhibition, => induced expression, =| repressed expression, --- binding, -+- dissociation, ..> indirect effect, -/- lost interaction, ... state change.
  the complex of EEA1 + RAB5A/RAB5C --- PIK3C3
  the complex of DYNC1H1 group (DYNC1H1, DYNC2H1, DYNC1I1, DYNC1I2, DYNC1LI2, DYNC1LI1) + RAB7A/RAB7B + RILP --- the complex of TUBA8 group (TUBA8, 102066736 [TUBA], 102060707 [TUBA], 102067954 [TUBA], 102068137 [TUBA]) + TUBB6 group (TUBB6, TUBB1, TUBB4B, TUBB, 102066829 [TUBB])
  TUBA8 group --- TUBB6 group

Genes:
  VAMP3 (102061004): vesicle-associated membrane protein 3 isoform X1 [K13505]
  STX12 (102065600): syntaxin-12 [K13813]
  STX7 (102065607): syntaxin-7 [K08488]
  ACTB (102067189): actin, cytoplasmic 1 [K05692]
  STX18 (102068507): syntaxin-18 isoform X1 [K08492]
  SEC22B (102067987): vesicle-trafficking protein SEC22b [K08517]
  102065444: class I histocompatibility antigen, F10 alpha chain-like [K06751]
  102073507: class I histocompatibility antigen, F10 alpha chain-like [K06751]
  102062329: class I histocompatibility antigen, F10 alpha chain-like [K06751]
  102067888: class I histocompatibility antigen, F10 alpha chain [K06751]
  102068490: class I histocompatibility antigen, F10 alpha chain [K06751]
  102064778: class II histocompatibility antigen, B-L beta chain-like [K06752]
  102061585: DLA class II histocompatibility antigen, DR-1 beta chain-like [K06752]
  RAB5A (102063112): ras-related protein Rab-5A [K07887]
  RAB5C (102066559): ras-related protein Rab-5C [K07889]
  EEA1 (102063637): early endosome antigen 1 isoform X2 [K12478]
  PIK3C3 (102065714): phosphatidylinositol 3-kinase catalytic subunit type 3 isoform X2 [K00914; EC 2.7.1.137]
  TFRC (102072342): transferrin receptor protein 1 [K06503]
  HGS (102071435): hepatocyte growth factor-regulated tyrosine kinase substrate [K12182]
  ATP6V1A (102063891): V-type proton ATPase catalytic subunit A [K02145; EC 7.1.2.2]
  106630574: V-type proton ATPase subunit B-like [K02147]
  ATP6V1B2 (102073501): V-type proton ATPase subunit B, brain isoform [K02147]
  ATP6V1C2 (102075354): V-type proton ATPase subunit C 2 [K02148]
  ATP6V1C1 (102065926): V-type proton ATPase subunit C 1 [K02148]
  ATP6V1D (102074137): V-type proton ATPase subunit D [K02149]
  ATP6V1E1 (102067946): V-type proton ATPase subunit E 1 [K02150]
  ATP6V1G3 (102068807): V-type proton ATPase subunit G 3 [K02152]
  ATP6V1G1 (102066398): V-type proton ATPase subunit G 1 [K02152]
  ATP6V0E2 (102065263): V-type proton ATPase subunit e 2 [K02153]
  ATP6V0E1 (102068403): V-type proton ATPase subunit e 1 [K02153]
  ATP6V0A1 (102065728): V-type proton ATPase 116 kDa subunit a isoform X7 [K02154]
  ATP6V0A2 (102066029): V-type proton ATPase 116 kDa subunit a [K02154]
  TCIRG1 (102071500): V-type proton ATPase 116 kDa subunit a [K02154]
  ATP6V0A4 (102067123): V-type proton ATPase 116 kDa subunit a [K02154]
  ATP6V0D1 (102064638): V-type proton ATPase subunit d 1 [K02146]
  ATP6V0D2 (102064226): V-type proton ATPase subunit d 2 isoform X1 [K02146]
  ATP6V1H (102068492): V-type proton ATPase subunit H [K02144]
  ATP6V0C (102070963): V-type proton ATPase 16 kDa proteolipid subunit [K02155]
  ATP6V0B (102061428): V-type proton ATPase 21 kDa proteolipid subunit [K03661]
  ATP6AP1 (102063761): V-type proton ATPase subunit S1 [K03662]
  RAB7A (102070643): ras-related protein Rab-7a [K07897; EC 3.6.5.2]
  RAB7B (102069026): ras-related protein Rab-7b [K07898]
  RILP (102068171): rab-interacting lysosomal protein [K13883]
  DYNC1H1 (102060497): cytoplasmic dynein 1 heavy chain 1 [K10413]
  DYNC2H1 (102069045): cytoplasmic dynein 2 heavy chain 1 isoform X2 [K10414]
  DYNC1I1 (102064901): cytoplasmic dynein 1 intermediate chain 1 isoform X1 [K10415]
  DYNC1I2 (102067651): cytoplasmic dynein 1 intermediate chain 2 isoform X3 [K10415]
  DYNC1LI2 (102067682): cytoplasmic dynein 1 light intermediate chain 2 [K10416]
  DYNC1LI1 (102072170): cytoplasmic dynein 1 light intermediate chain 1 [K10416]
  102066736: tubulin alpha-1C chain [K07374]
  TUBA8 (102068972): tubulin alpha-8 chain [K07374]
  102060707: tubulin alpha-3 chain [K07374]
  102067954: tubulin alpha-5 chain [K07374]
  102068137: LOW QUALITY PROTEIN: tubulin alpha-4A chain [K07374]
  TUBB6 (102066484): tubulin beta-6 chain [K07375]
  TUBB1 (102065109): tubulin beta-1 chain isoform X1 [K07375]
  TUBB4B (102061621): tubulin beta-4B chain [K07375]
  102066829: tubulin beta-1 chain [K07375]
  TUBB (102061979): tubulin beta-7 chain [K07375]
  LAMP1 (102067607): lysosome-associated membrane glycoprotein 1 [K06528]
  LAMP2 (102071640): lysosome-associated membrane glycoprotein 2 isoform X2 [K06528]
  PIKFYVE (102065267): 1-phosphatidylinositol 3-phosphate 5-kinase isoform X2 [K00921; EC 2.7.1.150]
  M6PR (102065540): cation-dependent mannose-6-phosphate receptor [K10089]
  NOS1 (102072905): nitric oxide synthase, brain [K13240; EC 1.14.13.39]
  102063561: eosinophil peroxidase [K10789; EC 1.11.2.2]
  102067212: myeloperoxidase [K10789; EC 1.11.2.2]
  CTSL (102073243): cathepsin L1 [K01365; EC 3.4.22.15]
  SEC61A2 (102070477): protein transport protein Sec61 subunit alpha [K10956]
  SEC61A1 (102069407): protein transport protein Sec61 subunit alpha [K10956]
  SEC61B (106629216): protein transport protein Sec61 subunit beta [K09481]
  SEC61G (102066661): protein transport protein Sec61 subunit gamma isoform X1 [K07342]
  CALR (102065925): calreticulin [K08057]
  CANX (102071522): calnexin [K08054]
  C1R (102071226): complement C1r subcomponent isoform X2 [K01330; EC 3.4.21.41]
  ITGB2 (102073708): integrin beta-2 [K06464]
  C3 (102074317): complement C3 [K03990]
  COLEC11 (102066079): collectin-11 isoform X2 [K10066]
  COLEC12 (102066499): collectin-12 [K10062]
  102072931: asialoglycoprotein receptor 2 [K10067]
  102068678: pulmonary surfactant-associated protein A [K10067]
  ITGAV (102065707): integrin alpha-V [K06487]
  ITGA2 (102071182): integrin alpha-2 isoform X1 [K06481]
  ITGB1 (102060850): integrin beta-1 [K05719]
  ITGB3 (102065248): integrin beta-3 isoform X1 [K06493]
  ITGB5 (102073355): integrin beta-5 [K06588]
  THBS1 (102071926): thrombospondin-1 [K16857]
  THBS4 (102072023): thrombospondin-4 [K04659]
  THBS2 (102063555): thrombospondin-2 [K04659]
  THBS3 (102070801): thrombospondin-3 [K04659]
  COMP (102070975): cartilage oligomeric matrix protein [K04659]
  TLR2 (102063127): toll-like receptor 2 [K10159]
  102074167: toll-like receptor 6 [K10169]
  TLR4 (102066609): toll-like receptor 4 [K10160]
  102061817: macrophage mannose receptor 1 isoform X2 [K06560]
  102061986: macrophage mannose receptor 1 [K06560]
  MRC1 (102061532): macrophage mannose receptor 1 [K06560]
  102062155: macrophage mannose receptor 1 [K06560]
  102073099: macrophage mannose receptor 1 isoform X1 [K06560]
  MRC2 (102066341): C-type mannose receptor 2 [K06560]
  PLA2R1 (102070525): secretory phospholipase A2 receptor [K06560]
  MARCO (102064581): macrophage receptor MARCO isoform X2 [K13884]
  SCARB1 (102074968): scavenger receptor class B member 1 [K13885]
  CD36 (102069244): platelet glycoprotein 4 [K06259]
  CYBA (113460710): cytochrome b-245 light chain [K08009]
  CYBB (102062410): cytochrome b-245 heavy chain [K21421; EC 1.-.-.-]
  RAC1 (102073929): ras-related C3 botulinum toxin substrate 1 [K04392]
  NCF1 (102064880): neutrophil cytosol factor 1 [K08011]
  NCF2 (102063546): neutrophil cytosol factor 2 isoform X2 [K08010]
  NCF4 (102070297): neutrophil cytosol factor 4 isoform X2 [K08012]
